Taurine and hypotaurine metabolism - Mycoplasma iguanae
KEGG pathway migu00430
Organism: Mycoplasma iguanae (Prokaryotes > Bacteria > Mycoplasmatota > Mycoplasma)
The steps and any description are KEGG's general ones. This genome's genes are matched to them by orthology.
Only part of this genome's gene assignments is listed here.
Class: Metabolism > Metabolism of other amino acids

[Reactions]
  Acetyl-CoA <=> Acetyl phosphate. Acetyl-CoA + Orthophosphate <=> CoA + Acetyl phosphate (R00230, EC 2.3.1.8). Catalysed by phosphate acetyltransferase: NV226_01315.

[Modules complete in this genome]
  Phosphate acetyltransferase-acetate kinase pathway, acetyl-CoA => acetate (M00579)
